Organism: Cenchrus purpureus
Source: MapMan bin assignment (PLAZA 5.0)

Genes assigned to this bin (2):
- GWHGAORA054091
- GWHGAORA025934

MapMan bin: RNA processing > messenger ribonucleoparticle (mRNP) export > TREX/THO mRNP trafficking complex > THO subcomplex > component THOC1/HPR1
Identifier: 16.10.1.1.1
Parent bin: RNA processing > messenger ribonucleoparticle (mRNP) export > TREX/THO mRNP trafficking complex > THO subcomplex
